Glycogen biosynthesis in Gallus gallus

Class: Glycan biosynthesis. Proteins placed by automatic annotation (unreviewed entries).

Member: glycogen(starch) synthase (EC 2.4.1.11). Genes: GS (Q805C1)
  [(1->4)-alpha-D-glucosyl](n) + UDP-alpha-D-glucose = [(1->4)-alpha-D-glucosyl](n+1) + UDP + H(+) [RHEA:18549]
Member: UTP--glucose-1-phosphate uridylyltransferase (EC 2.7.7.9). Genes: RCJMB04_8o6 (Q5ZKW4), Q8JH65
  alpha-D-glucose 1-phosphate + UTP + H(+) = UDP-alpha-D-glucose + diphosphate [RHEA:19889]
